# Carbohydrate metabolism > gluconeogenesis > pyruvate orthophosphate dikinase activity > regulatory pyruvate orthophosphate dikinase kinase

Organism: Oryza sativa Japonica Group
Source: MapMan bin assignment (MapMan store resource 541)

Genes assigned to this bin (1):
- LOC4343450 (probable pyruvate, phosphate dikinase regulatory protein, chloroplastic)

Identifier: 3.10.2.2
Parent bin: Carbohydrate metabolism > gluconeogenesis > pyruvate orthophosphate dikinase activity
